3-deoxy-D-manno-octulosonate biosynthesis in Pseudohalioglobus lutimaris

Class: Carbohydrate biosynthesis. Proteins placed by automatic annotation (unreviewed entries).

Sub-pathway: 3-deoxy-D-manno-octulosonate from D-ribulose 5-phosphate
Step 2 of 3: 3-deoxy-8-phosphooctulonate synthase (EC 2.5.1.55). Genes: kdsA (C0039_14125, A0A2N5X0S1)
  D-arabinose 5-phosphate + phosphoenolpyruvate + H2O = 3-deoxy-alpha-D-manno-2-octulosonate-8-phosphate + phosphate [RHEA:14053]
